MapMan bin: RNA biosynthesis > transcriptional activation > HB (Homeobox) superfamily > KNOX transcription factor
Species: Ostreococcus lucimarinus
Database: MapMan bin assignment (Mercator4 X4, Ensembl Plants 39)
Identifier: 15.7.3.4
Parent bin: RNA biosynthesis > transcriptional activation > HB (Homeobox) superfamily

Genes assigned to this bin (1):
- OSTLU_5313 (hypothetical protein)
